Dorso-ventral axis formation - Pleuronectes platessa (European plaice)
KEGG pathway pplt04320
Organism: Pleuronectes platessa (European plaice) (Eukaryotes > Animals > Fishes > other Teleostei)
Genes are placed on KEGG's reference pathway by orthology. The organism may not use every step.
Class: Organismal Systems > Development and regeneration

[Interactions and regulation (reference wiring, genes placed by orthology)]
- egfra/128425749 [EGFR] activates grb2b.
- sos2/128437182 [SOS] binds grb2b.
- kras/zgc:55558 binds grb2b.
- kras/zgc:55558 activates braf.
- braf phosphorylates map2k1.
- map2k1 phosphorylates mapk1/mapk3.
- mapk1/mapk3 phosphorylates ets1.
- mapk1/mapk3 inhibits etv6/etv7.

[Genes]
- spire1b (128450206): spire [K02098]
- spire1a (128461870): spire [K02098]
- piwil1 (128438365): aubergine [K02156]
- piwil2 (128438582): aubergine [K02156]
- fmn2b (128426809): formin 2 [K02184]
- fmn2a (128453669): formin 2 [K02184]
- 128437831: Notch 1 [K02599]
- notch1a (128462306): Notch 1 [K02599]
- cpeb1b (128438219): cytoplasmic polyadenylation element-binding protein [K02602]
- 128445938: cytoplasmic polyadenylation element-binding protein [K02602]
- cpeb2 (128448021): cytoplasmic polyadenylation element-binding protein [K02602]
- cpeb3 (128453460): cytoplasmic polyadenylation element-binding protein [K02602]
- cpeb4b (128456686): cytoplasmic polyadenylation element-binding protein [K02602]
- ets1 (128439661): C-ets-1 [K02678]
- 128437182: son of sevenless [K03099]
- sos2 (128450629): son of sevenless [K03099]
- etv6 (128428656): ETS translocation variant 6/7 [K03211]
- etv7 (128442328): ETS translocation variant 6/7 [K03211]
- 128425749: melanoma receptor tyrosine-protein kinase [K04361; EC 2.7.10.1]
- egfra (128454072): epidermal growth factor receptor [K04361; EC 2.7.10.1]
- grb2b (128458757): growth factor receptor-bound protein 2 [K04364]
- braf (128428840): serine/threonine-protein kinase B-raf isoform X1 [K04365; EC 2.7.11.1]
- map2k1 (128443868): dual specificity mitogen-activated protein kinase kinase 1 [K04368; EC 2.7.12.2]
- mapk1 (128437762): mitogen-activated protein kinase 1 [K04371; EC 2.7.11.24]
- mapk3 (128458011): mitogen-activated protein kinase 3 [K04371; EC 2.7.11.24]
- kras (128443999): GTPase KRas [K07827]
- zgc:55558 (128458322): GTPase KRas [K07827]
- notch2 (128447824): Notch 2 [K20994]
- notch3 (128458118): Notch 3 [K20995]
